Propanoate degradation in Advenella kashmirensis WT001

Class: Organic acid metabolism. Proteins placed by automatic annotation (unreviewed entries).

Member: aconitate hydratase (EC 4.2.1.3); 2-methylcitrate dehydratase (EC 4.2.1.79). Genes: prpD (TKWG_16620, I3UE24)
  citrate = D-threo-isocitrate [RHEA:10336]
  (2S,3S)-2-methylcitrate = 2-methyl-cis-aconitate + H2O [RHEA:17725]
